Pathway: Lysine degradation - Nosocomiicoccus massiliensis
KEGG pathway nmy00310
Organism: Nosocomiicoccus massiliensis (Prokaryotes > Bacteria > Bacilli > Nosocomiicoccus)
The steps and any description are KEGG's general ones. This genome's genes are matched to them by orthology.
Class: Metabolism > Amino acid metabolism

## Reactions
- [Dihydrolipoyllysine-residue succinyltransferase] S-glutaryldihydrolipoyllysine => Glutaryl-CoA. Glutaryl-CoA + Enzyme N6-(dihydrolipoyl)lysine <=> CoA + [Dihydrolipoyllysine-residue succinyltransferase] S-glutaryldihydrolipoyllysine (R02571, EC 2.3.1.61). Catalysed by 2-oxoglutarate dehydrogenase E2 component (dihydrolipoamide succinyltransferase): odhB (CJ229_002195).
- Enzyme N6-(dihydrolipoyl)lysine => Enzyme N6-(lipoyl)lysine. Enzyme N6-(dihydrolipoyl)lysine + NAD+ <=> Enzyme N6-(lipoyl)lysine + NADH + H+ (R07618, EC 1.8.1.4). Catalysed by dihydrolipoyl dehydrogenase: lpdA (CJ229_000055), lpdA (CJ229_001790).
- 4-Trimethylammoniobutanal => 4-Trimethylammoniobutanoate. 4-Trimethylammoniobutanal + NAD+ + H2O <=> 4-Trimethylammoniobutanoate + NADH + H+ (R03283, EC 1.2.1.3). Catalysed by aldehyde dehydrogenase (NAD+): CJ229_002700, CJ229_007200.
